A KEGG organism pathway
Organism: Thalassovita gelatinovora (Prokaryotes > Bacteria > Alphaproteobacteria > Thalassovita)
Derived from the reference map by orthology, which does not show that the pathway is active here.

## Genes
  mfd (HFZ77_02520): transcription-repair coupling factor [K03723; EC 5.6.2.4]
  uvrA (HFZ77_02890): excinuclease ABC subunit UvrA [K03701]
  uvrB (HFZ77_08250): excinuclease ABC subunit UvrB [K03702]
  uvrC (HFZ77_08870): excinuclease ABC subunit UvrC [K03703]
  HFZ77_18285: UvrD-helicase domain-containing protein [K03657; EC 5.6.2.4]
  polA (HFZ77_10250): DNA polymerase I [K02335; EC 2.7.7.7]
  ligA (HFZ77_01730): NAD-dependent DNA ligase LigA [K01972; EC 6.5.1.2]

The pathway described above: Nucleotide excision repair - Thalassovita gelatinovora
KEGG pathway tgl03420
Class: Genetic Information Processing > Replication and repair
